Thiamine diphosphate biosynthesis in Actinobaculum massiliense ACS-171-V-Col2

Class: Cofactor biosynthesis. Proteins placed by automatic annotation (unreviewed entries).

Sub-pathway: thiamine diphosphate from thiamine phosphate
Step 1 of 1: thiamine-phosphate kinase (EC 2.7.4.16). Genes: thiL (HMPREF9233_01452, K9EZ56)
  thiamine phosphate + ATP = thiamine diphosphate + ADP [RHEA:15913]

Not placed at a step:
Member: pyridoxal kinase (EC 2.7.1.35). Genes: HMPREF9233_00814 (K9EE13)
  pyridoxal + ATP = pyridoxal 5'-phosphate + ADP + H(+) [RHEA:10224]
